Protein biosynthesis > organelle machinery > plastidial ribosome > large ribosomal subunit proteome > component psRPL14
Cenchrus purpureus, MapMan bin assignment (PLAZA 5.0)

Identifier: 17.7.2.1.12
Parent bin: Protein biosynthesis > organelle machinery > plastidial ribosome > large ribosomal subunit proteome

Genes assigned to this bin (1):
- GWHGAORA027436
